Target: OGFOD1
Organism: Homo sapiens
Evidence: text mining, prediction, high-throughput screens or automatic expansion of pathway diagrams; not curated as such by hand
Identifier: Q8N543
Protein name: Prolyl 3-hydroxylase OGFOD1

Text-mined or predicted regulation:
- Transcription factors without a cited paper, each regulates transcription of OGFOD1: CEBPA, EGR1, ETS1, FOS [PAZAR, DoRothEA confidence D]; CEBPZ [ReMap, DoRothEA confidence D]; STAT1 [ARACNe-GTEx, PAZAR, DoRothEA confidence D]